Organism: Physcomitrium patens
Source: MapMan bin assignment (MapMan store resource 542)

UDP-N-acetylmuramic acid formation (3):
pp3c19_10600v3.1, pp3c22_22050v3.1, pp3c9_18240v3.1

UDP-N-acetylmuramic acid pentapeptide formation (7):
pp3c23_15810v3.1, pp3c22_18880v3.1, pp3c18_18940v3.1, pp3s92_70v3.1, pp3c23_890v3.1, pp3c10_15450v3.1, pp3c24_18820v3.1

GlcNAc:UDP-N-acetylmuramic acid pentapeptide-PP-undecaprenol formation (2):
pp3c6_19460v3.1, pp3c1_26880v3.1

Cross-linking (2):
pp3c11_25910v3.1, pp3c5_5140v3.1

Tubulin-like GTPase (1):
pp3c3_11140v3.1

MapMan bin: Cell division > plastid division > plastidic peptidoglycan system
Identifier: 13.5.5
Parent bin: Cell division > plastid division
Child terms with annotated genes: Cell division > plastid division > plastidic peptidoglycan system > UDP-N-acetylmuramic acid formation (3); Cell division > plastid division > plastidic peptidoglycan system > UDP-N-acetylmuramic acid pentapeptide formation (7); Cell division > plastid division > plastidic peptidoglycan system > GlcNAc:UDP-N-acetylmuramic acid pentapeptide-PP-undecaprenol formation (2); Cell division > plastid division > plastidic peptidoglycan system > peptidoglycan cross-linking (2); Cell division > plastid division > plastidic peptidoglycan system > tubulin-like GTPase (FtsZ3) (1)
